# Protein translocation > chloroplast > inner envelope TIC translocation system > AAA-ATPase motor complex > FtsH12-FtsHi subcomplex

Organism: Schrenkiella parvula
Source: MapMan bin assignment (PLAZA 5.0)

Protein translocation > chloroplast > inner envelope TIC translocation system > AAA-ATPase motor complex > FtsH12-FtsHi subcomplex > component FtsH12 (1):
Sp5g34620

Protein translocation > chloroplast > inner envelope TIC translocation system > AAA-ATPase motor complex > FtsH12-FtsHi subcomplex > component FtsHi (3):
Sp3g01480, Sp3g14660, Sp2g27650

Identifier: 23.1.3.4.1
Parent bin: Protein translocation > chloroplast > inner envelope TIC translocation system > AAA-ATPase motor complex
Child terms with annotated genes: Protein translocation > chloroplast > inner envelope TIC translocation system > AAA-ATPase motor complex > FtsH12-FtsHi subcomplex > component FtsH12 (1); Protein translocation > chloroplast > inner envelope TIC translocation system > AAA-ATPase motor complex > FtsH12-FtsHi subcomplex > component FtsHi (3)
